AGORA2 Actinomyces cardiffensis F0333: Glycerophospholipid metabolism
Organism: Actinomyces cardiffensis F0333
127 reactions and 15 genes.

- 1-tetradecanoyl-sn-glycerol 3-phosphate + Tetradecanoyl-CoA (n-C14:0CoA) → Coenzyme A + 1,2-ditetradecanoyl-sn-glycerol 3-phosphate in the cytosol. myristoyl-1-acylglycerol-3-phosphate O-acyltransferase (EC 2.3.1.51), encoded by g.32379.CDS.1806 or g.32379.CDS.1781.
- CTP + proton + 1,2-ditetradecanoyl-sn-glycerol 3-phosphate → CDP-1,2-ditetradecanoylglycerol + Diphosphate in the cytosol. CDP-diacylglycerol synthetase (n-C14:0) (EC 2.7.7.41), encoded by g.32379.CDS.1180.
- CDP-1,2-ditetradecanoylglycerol + Glycerol 3-phosphate → CMP + proton + Phosphatidylglycerophosphate (ditetradecanoyl, n-C14:0) in the cytosol. Phosphatidylglycerol synthase (n-C14:0) (EC 2.7.8.5), encoded by g.32379.CDS.198 or g.32379.CDS.1388.
- 1-hexadecanoyl-sn-glycerol 3-phosphate + Palmitoyl-CoA (n-C16:0CoA) → Coenzyme A + 1,2-dihexadecanoyl-sn-glycerol 3-phosphate in the cytosol. palmitoyl-1-acylglycerol-3-phosphate O-acyltransferase (EC 2.3.1.51), encoded by g.32379.CDS.1806 or g.32379.CDS.1781.
- CTP + proton + 1,2-dihexadecanoyl-sn-glycerol 3-phosphate → CDP-1,2-dihexadecanoylglycerol + Diphosphate in the cytosol. CDP-diacylglycerol synthetase (n-C16:0) (EC 2.7.7.41), encoded by g.32379.CDS.1180.
- CDP-1,2-dihexadecanoylglycerol + Glycerol 3-phosphate → CMP + proton + Phosphatidylglycerophosphate (dihexadecanoyl, n-C16:0) in the cytosol. Phosphatidylglycerol synthase (n-C16:0) (EC 2.7.8.5), encoded by g.32379.CDS.198 or g.32379.CDS.1388.
- 1-anteisopentadecanoyl-sn-glycerol 3-phosphate (12-methyl-tetradecanoyl, anteiso-C15) + fa4coa,Anteiso-C15:0 CoA Anteisopentadecanoyl-CoA → Coenzyme A + proton + 1,2-dianteisopentadecanoyl-sn-glycerol 3-phosphate (12-methyl-tetradecanoyl, anteiso-C15) in the cytosol. anteisopentadecanoyl-1-acylglycerol-3-phosphate O-acyltransferase (EC 2.3.1.51), encoded by g.32379.CDS.1781 or g.32379.CDS.1806.
- CTP + proton + 1,2-dianteisopentadecanoyl-sn-glycerol 3-phosphate (12-methyl-tetradecanoyl, anteiso-C15) → CDP-1,2-dianteisopentadecanoylglycerol (12-methyl-tetradecanoyl, anteiso-C15) + Diphosphate in the cytosol. anteisopentadecanoyl-phosphatidate cytidylyltransferase (EC 2.7.7.41), encoded by g.32379.CDS.1180.
- CDP-1,2-dianteisopentadecanoylglycerol (12-methyl-tetradecanoyl, anteiso-C15) + Glycerol 3-phosphate → CMP + proton + Phosphatidylglycerophosphate (12-methyl-tetradecanoyl, anteiso-C15) in the cytosol. anteisopentadecanoyl-CDPdiacylglycerolsn-glycerol-3-phosphate 3-phosphatidyltransferase (EC 2.7.8.5), encoded by g.32379.CDS.198 or g.32379.CDS.1388.
- 1-isotetradecanoyl-sn-glycerol 3-phosphate (12-methyl-tridecanoyl, iso-C14) + fa1coa,Iso-C14:0 CoA Isotetradecanoyl-CoA → Coenzyme A + proton + 1,2-diisotetradecanoyl-sn-glycerol 3-phosphate (12-methyl-tridecanoyl, iso-C14) in the cytosol. isotetradecanoyl-1-acylglycerol-3-phosphate O-acyltransferase (EC 2.3.1.51), encoded by g.32379.CDS.1806 or g.32379.CDS.1781.
- CTP + proton + 1,2-diisotetradecanoyl-sn-glycerol 3-phosphate (12-methyl-tridecanoyl, iso-C14) → CDP-1,2-diisotetradecanoylglycerol (12-methyl-tridecanoyl, iso-C14) + Diphosphate in the cytosol. isotetradecanoyl-phosphatidate cytidylyltransferase (EC 2.7.7.41), encoded by g.32379.CDS.1180.
- CDP-1,2-diisotetradecanoylglycerol (12-methyl-tridecanoyl, iso-C14) + Glycerol 3-phosphate → CMP + proton + Phosphatidylglycerophosphate (12-methyltridecanoyl, iso-C14) in the cytosol. isotetradecanoyl-CDPdiacylglycerolsn-glycerol-3-phosphate 3-phosphatidyltransferase (EC 2.7.8.5), encoded by g.32379.CDS.198 or g.32379.CDS.1388.
- 1-isopentadecanoyl-sn-glycerol 3-phosphate (13-methyl-tetradecanoyl, iso-C15) + fa3coa,Iso-C15:0 CoA Isopentadecanoyl-CoA → Coenzyme A + proton + 1,2-diisopentadecanoyl-sn-glycerol 3-phosphate (13-methyl-tetradecanoyl, iso-C15) in the cytosol. isopentadecanoyl-1-acylglycerol-3-phosphate O-acyltransferase (EC 2.3.1.51), encoded by g.32379.CDS.1781 or g.32379.CDS.1806.
- CTP + proton + 1,2-diisopentadecanoyl-sn-glycerol 3-phosphate (13-methyl-tetradecanoyl, iso-C15) → CDP-1,2-diisopentadecanoylglycerol (13-methyl-tetradecanoyl, iso-C15) + Diphosphate in the cytosol. isopentadecanoyl-phosphatidate cytidylyltransferase (EC 2.7.7.41), encoded by g.32379.CDS.1180.
- CDP-1,2-diisopentadecanoylglycerol (13-methyl-tetradecanoyl, iso-C15) + Glycerol 3-phosphate → CMP + proton + Phosphatidylglycerophosphate (13-methyltetradecanoyl, iso-C15) in the cytosol. isopentadecanoyl-CDPdiacylglycerolsn-glycerol-3-phosphate 3-phosphatidyltransferase (EC 2.7.8.5), encoded by g.32379.CDS.198 or g.32379.CDS.1388.
- 1-isohexadecanoyl-sn-glycerol 3-phosphate (14-methyl-pentadecanoyl, iso-C16) + fa6coa,Iso-C16:0 CoA Isohexadecanoyl-CoA → Coenzyme A + proton + 1,2-diisohexadecanoyl-sn-glycerol 3-phosphate (14-methyl-pentadecanoyl, iso-C16) in the cytosol. isohexadecanoyl-1-acylglycerol-3-phosphate O-acyltransferase (EC 2.3.1.51), encoded by g.32379.CDS.1781 or g.32379.CDS.1806.
- CTP + proton + 1,2-diisohexadecanoyl-sn-glycerol 3-phosphate (14-methyl-pentadecanoyl, iso-C16) → CDP-1,2-diisohexadecanoylglycerol (14-methyl-pentadecanoyl, iso-C16) + Diphosphate in the cytosol. isohexadecanoyl-phosphatidate cytidylyltransferase (EC 2.7.7.41), encoded by g.32379.CDS.1180.
- CDP-1,2-diisohexadecanoylglycerol (14-methyl-pentadecanoyl, iso-C16) + Glycerol 3-phosphate → CMP + proton + Phosphatidylglycerophosphate (14-methylpentadecanoyl, iso-C16) in the cytosol. isohexadecanoyl-CDPdiacylglycerolsn-glycerol-3-phosphate 3-phosphatidyltransferase (EC 2.7.8.5), encoded by g.32379.CDS.1388 or g.32379.CDS.198.
- 1-acyl-sn-glycerol 3-phosphate(2-) + Dodecanoyl-ACP (n-C12:0ACP) → acyl carrier protein + 1,2-didodecanoyl-sn-glycerol 3-phosphate in the cytosol. 1-tetradecanoyl-sn-glycerol 3-phosphate O-acyltransferase (n-C12:0) (EC 2.3.1.51), encoded by g.32379.CDS.1781 or g.32379.CDS.1806.
- 2-methylbutanoyl-CoA(4-) + acyl carrier protein ⇌ 2-methylbutanoyl-ACP,2-methylbutyryl-ACP + Coenzyme A in the cytosol. 2-methylbutanoyl-CoA[acyl-carrier-protein] transferase (EC 2.3.1.180), no gene assigned.
- 14-methyl-hexa-decanoyl-ACP + Coenzyme A ⇌ acyl carrier protein + fa12coa,Anteiso-C17:0 CoA Anteisoheptadecanoyl-CoA in the cytosol. 14-methyl-hexa-decanoyl-ACP[acyl-carrier-protein] transferase (EC 2.3.1.180), no gene assigned.
- 15-methyl-hexa-decanoyl-ACP + Coenzyme A ⇌ acyl carrier protein + fa11coa, Iso-C17:0 CoA Isoheptadecanoyl-CoA in the cytosol. 15-methyl-hexa-decanoyl-ACP[acyl-carrier-protein] transferase (EC 2.3.1.180), no gene assigned.
- acyl carrier protein + Isovaleryl-CoA ⇌ 3-methylbutanoyl-ACP,isovaleryl-ACP + Coenzyme A in the cytosol. 3-methylbutanoyl-CoA[acyl-carrier-protein] transferase (EC 2.3.1.180), no gene assigned.
- 1-isoheptadecanoyl-sn-glycerol 3-phosphate (15-methyl-hexadecanoyl, iso-C17) + fa11coa, Iso-C17:0 CoA Isoheptadecanoyl-CoA → Coenzyme A + 1,2-diisoheptadecanoyl-sn-glycerol 3-phosphate (15-methyl-hexadecanoyl, iso-C17) in the cytosol. isoheptadecanoyl-1-acylglycerol-3-phosphate O-acyltransferase (EC 2.3.1.51), encoded by g.32379.CDS.1806 or g.32379.CDS.1781.
- CTP + proton + 1,2-diisoheptadecanoyl-sn-glycerol 3-phosphate (15-methyl-hexadecanoyl, iso-C17) → CDP-1,2-diisoheptadecanoylglycerol (15-methyl-hexadecanoyl, iso-C17) + Diphosphate in the cytosol. isoheptadecanoyl-phosphatidate cytidylyltransferase (EC 2.7.7.41), encoded by g.32379.CDS.1180.
- CDP-1,2-diisoheptadecanoylglycerol (15-methyl-hexadecanoyl, iso-C17) + Glycerol 3-phosphate → CMP + proton + Phosphatidylglycerophosphate (15-methyl-hexadecanoyl, iso-C17) in the cytosol. isoheptadecanoyl-CDPdiacylglycerolsn-glycerol-3-phosphate 3-phosphatidyltransferase (EC 2.7.8.5), encoded by g.32379.CDS.198 or g.32379.CDS.1388.
- Water + Phosphatidylglycerophosphate (15-methyl-hexadecanoyl, iso-C17) → Phosphatidylglycerol (15-methyl-hexadecanoyl, iso-C17) + hydrogenphosphate in the cytosol. isoheptadecanoyl-Phosphatidylglycerophosphate phosphohydrolase (EC 3.1.3.27), no gene assigned.
- 2 Phosphatidylglycerol (15-methyl-hexadecanoyl, iso-C17) ⇌ cardiolipin (15-methyl-hexadecanoyl, iso-C17) + Glycerol in the cytosol. isoheptadecanoyl-cardiolipin synthase (EC 2.7.8.-), encoded by g.32379.CDS.1690.
- 2 Phosphatidylglycerol (ditetradecanoyl, n-C14:0) ⇌ cardiolipin (tetratetradecanoyl, n-C14:0) + Glycerol in the cytosol. myristoyl-cardiolipin synthase (EC 2.7.8.-), encoded by g.32379.CDS.1690.
- 2 Phosphatidylglycerol (dihexadecanoyl, n-C16:0) ⇌ cardiolipin (tetrahexadecanoyl, n-C16:0) + Glycerol in the cytosol. palmitoyl-cardiolipin synthase (EC 2.7.8.-), encoded by g.32379.CDS.1690.
- 2 Phosphatidylglycerol (dioctadecanoyl, n-C18:0) ⇌ cardiolipin (tetraoctadecanoyl, n-C18:0) + Glycerol in the cytosol. stearoyl-cardiolipin synthase (EC 2.7.8.-), encoded by g.32379.CDS.1690.
- 2 Phosphatidylglycerol (12-methyl-tetradecanoyl, anteiso-C15) ⇌ cardiolipin (12-methyl-tetradecanoyl, anteiso-C15) + Glycerol in the cytosol. anteisopentadecanoyl-cardiolipin synthase (EC 2.7.8.-), encoded by g.32379.CDS.1690.
- 2 Phosphatidylglycerol (14-methyl-hexadecanoyl, anteiso-C17) ⇌ cardiolipin (14-methyl-hexadecanoyl, anteiso-C17) + Glycerol in the cytosol. anteisoheptadecanoyl-cardiolipin synthase (EC 2.7.8.-), encoded by g.32379.CDS.1690.
- 2 Phosphatidylglycerol (12-methyltridecanoyl, iso-C14) ⇌ cardiolipin (12-methyl-tridecanoyl, iso-C14) + Glycerol in the cytosol. isotetradecanoyl-cardiolipin synthase (EC 2.7.8.-), encoded by g.32379.CDS.1690.
- 2 Phosphatidylglycerol (13-methyltetradecanoyl, iso-C15) ⇌ cardiolipin (13-methyl-tetradecanoyl, iso-C15) + Glycerol in the cytosol. isopentadecanoyl-cardiolipin synthase (EC 2.7.8.-), encoded by g.32379.CDS.1690.
- 2 Phosphatidylglycerol (14-methylpentadecanoyl, iso-C16) ⇌ cardiolipin (14-methyl-pentadecanoyl, iso-C16) + Glycerol in the cytosol. isohexadecanoyl-cardiolipin synthase (EC 2.7.8.-), encoded by g.32379.CDS.1690.
- ATP + Glycerol → ADP + Glycerol 3-phosphate + proton in the cytosol. Glycerol Kinase (EC 2.7.1.30), encoded by g.32379.CDS.121.
- Glycerol 3-phosphate + Octadecanoyl-ACP (n-C18:0ACP) → 1-octadecanoyl-sn-glycerol 3-phosphate + acyl carrier protein in the cytosol. glycerol-3-phosphate acyltransferase (C18:0) (EC 2.3.1.15), no gene assigned.
- 1-octadecanoyl-sn-glycerol 3-phosphate + Stearoyl-CoA (n-C18:0CoA) → Coenzyme A + 1,2-dioctadecanoyl-sn-glycerol 3-phosphate in the cytosol. stearoyl-1-acylglycerol-3-phosphate O-acyltransferase (EC 2.3.1.51), encoded by g.32379.CDS.1781 or g.32379.CDS.1806.
- CTP + proton + 1,2-dioctadecanoyl-sn-glycerol 3-phosphate → CDP-1,2-dioctadecanoylglycerol + Diphosphate in the cytosol. CDP-diacylglycerol synthetase (n-C18:0) (EC 2.7.7.41), encoded by g.32379.CDS.1180.
- CDP-1,2-dioctadecanoylglycerol + Glycerol 3-phosphate → CMP + proton + Phosphatidylglycerophosphate (dioctadecanoyl, n-C18:0) in the cytosol. Phosphatidylglycerol synthase (n-C18:0) (EC 2.7.8.5), encoded by g.32379.CDS.198 or g.32379.CDS.1388.
- Water + Phosphatidylglycerophosphate (dioctadecanoyl, n-C18:0) → Phosphatidylglycerol (dioctadecanoyl, n-C18:0) + hydrogenphosphate in the cytosol. phosphatidylglycerol phosphate phosphatase (n-C18:0) (EC 3.1.3.27), no gene assigned.
- CDP-1,2-dioctadecanoylglycerol + L-serine → CMP + proton + phosphatidylserine (dioctadecanoyl, n-C18:0) in the cytosol. Phosphatidylserine syntase (n-C18:0) (EC 2.7.8.8), no gene assigned.
- proton + phosphatidylserine (dioctadecanoyl, n-C18:0) → Carbon dioxide + phosphatidylethanolamine (dioctadecanoyl, n-C18:0) in the cytosol. Phosphatidylserine decarboxylase (n-C18:0) (EC 4.1.1.65), no gene assigned.
- 1-octadecanoyl-sn-glycerol 3-phosphate + Octadecanoyl-ACP (n-C18:0ACP) → acyl carrier protein + 1,2-dioctadecanoyl-sn-glycerol 3-phosphate in the cytosol. 1-octadecanoyl-sn-glycerol 3-phosphate O-acyltransferase (n-C18:0) (EC 2.3.1.51), encoded by g.32379.CDS.1806 or g.32379.CDS.1781.
- 1-octadecanoyl-sn-glycerol 3-phosphate + Water → Glycerol 3-phosphate + proton + octadecanoate (n-C18:0) in the cytosol. Lysophospholipase L1 (2-acylglycerophosphotidate, n-C18:0) (EC 3.1.1.5), encoded by g.32379.CDS.1465 or g.32379.CDS.1399.
- fa12coa,Anteiso-C17:0 CoA Anteisoheptadecanoyl-CoA + Glycerol 3-phosphate → 1-anteisoheptadecanoyl-sn-glycerol 3-phosphate (14-methyl-hexadecanoyl, anteiso-C17) + Coenzyme A in the cytosol. anteisoheptadecanoyl-glycerol-3-phosphate O-acyltransferase (EC 2.3.1.15), no gene assigned.
- 1-anteisoheptadecanoyl-sn-glycerol 3-phosphate (14-methyl-hexadecanoyl, anteiso-C17) + fa12coa,Anteiso-C17:0 CoA Anteisoheptadecanoyl-CoA → Coenzyme A + 1,2-dianteisoheptadecanoyl-sn-glycerol 3-phosphate (14-methyl-hexadecanoyl, anteiso-C17) in the cytosol. anteisoheptadecanoyl-1-acylglycerol-3-phosphate O-acyltransferase (EC 2.3.1.51), encoded by g.32379.CDS.1781 or g.32379.CDS.1806.
- CTP + proton + 1,2-dianteisoheptadecanoyl-sn-glycerol 3-phosphate (14-methyl-hexadecanoyl, anteiso-C17) → CDP-1,2-dianteisoheptadecanoylglycerol (14-methyl-hexadecanoyl, anteiso-C17) + Diphosphate in the cytosol. anteisoheptadecanoyl-phosphatidate cytidylyltransferase (EC 2.7.7.41), encoded by g.32379.CDS.1180.
- CDP-1,2-dianteisoheptadecanoylglycerol (14-methyl-hexadecanoyl, anteiso-C17) + Glycerol 3-phosphate → CMP + proton + Phosphatidylglycerophosphate (14-methyl-hexadecanoyl, anteiso-C17) in the cytosol. anteisoheptadecanoyl-CDPdiacylglycerolsn-glycerol-3-phosphate 3-phosphatidyltransferase (EC 2.7.8.5), encoded by g.32379.CDS.198 or g.32379.CDS.1388.
- Water + Phosphatidylglycerophosphate (14-methyl-hexadecanoyl, anteiso-C17) → Phosphatidylglycerol (14-methyl-hexadecanoyl, anteiso-C17) + hydrogenphosphate in the cytosol. anteisoheptadecanoyl-Phosphatidylglycerophosphate phosphohydrolase (EC 3.1.3.27), no gene assigned.
- CDP-1,2-dianteisoheptadecanoylglycerol (14-methyl-hexadecanoyl, anteiso-C17) + L-serine → CMP + proton + Phosphatidylserine (14-methyl-hexadecanoyl, anteiso-C17) in the cytosol. anteisoheptadecanoyl-CDPdiacylglycerol-serine O-phosphatidyltransferase (EC 2.7.8.8), no gene assigned.
- proton + Phosphatidylserine (14-methyl-hexadecanoyl, anteiso-C17) → Carbon dioxide + Phosphatidylethanolamine (14-methyl-hexadecanoyl, anteiso-C17) in the cytosol. anteisoheptadecanoyl-phosphatidylserine decarboxylase (EC 4.1.1.65), no gene assigned.
- Water + 1,2-dianteisoheptadecanoyl-sn-glycerol 3-phosphate (14-methyl-hexadecanoyl, anteiso-C17) → 1,2-Dianteisoheptadecanoyl-sn-glycerol + hydrogenphosphate in the cytosol. anteisoheptadecanoyl-phosphatidic acid phosphatase (EC 3.1.3.4), no gene assigned.
- 1,2-Dianteisoheptadecanoyl-sn-glycerol + UDPglucose ⇌ proton + Monoglucosyl-1,2 dianteisoheptadecanoylglycerol + UDP in the cytosol. anteisoheptadecanoyl-UDP-glucosyltransferase (monoglucosyl), no gene assigned.
- Monoglucosyl-1,2 dianteisoheptadecanoylglycerol + UDPglucose ⇌ Diglucosyl-1,2 dianteisoheptadecanoylglycerol + proton + UDP in the cytosol. anteisoheptadecanoyl-UDP-glucosyltransferase (diglucosyl), no gene assigned.
- Glycerol 3-phosphate + fa11coa, Iso-C17:0 CoA Isoheptadecanoyl-CoA → 1-isoheptadecanoyl-sn-glycerol 3-phosphate (15-methyl-hexadecanoyl, iso-C17) + Coenzyme A in the cytosol. isoheptadecanoyl-glycerol-3-phosphate O-acyltransferase (EC 2.3.1.15), no gene assigned.
- CTP + Glycerol 3-phosphate + proton → CDPglycerol + Diphosphate in the cytosol. glycerol-3-phosphate cytidylyltransferase (EC 2.7.7.39), no gene assigned.
- Glycerol 3-phosphate + Nicotinamide adenine dinucleotide ⇌ Dihydroxyacetone phosphate + proton + Nicotinamide adenine dinucleotide - reduced in the cytosol. Glycerol-3-Phosphate Dehydrogenase (NAD) (EC 1.1.1.94), encoded by g.32379.CDS.1437 or g.32379.CDS.1437.
- Glycerol 3-phosphate + Nicotinamide adenine dinucleotide phosphate → Dihydroxyacetone phosphate + proton + Nicotinamide adenine dinucleotide phosphate - reduced in the cytosol. glycerol-3-phosphate dehydrogenase (NADP) (EC 1.1.1.94), encoded by g.32379.CDS.1437 or g.32379.CDS.1437.
- Glycerol 3-phosphate + Ubiquinone-8 → Dihydroxyacetone phosphate + Ubiquinol-8 in the cytosol. glycerol-3-phosphate dehydrogenase (ubiquinone-8) (EC 1.1.99.5), encoded by unknown gene and g.32379.CDS.357.
- Glycerol 3-phosphate + Menaquinone 8 → Dihydroxyacetone phosphate + Menaquinol 8 in the cytosol. glycerol-3-phosphate dehydrogenase (menaquinone-8) (EC 1.1.99.5), encoded by unknown gene and g.32379.CDS.357.
- 2-Demethylmenaquinone 8 + Glycerol 3-phosphate → 2-Demethylmenaquinol 8 + Dihydroxyacetone phosphate in the cytosol. glycerol-3-phosphate dehydrogenase (demethylmenaquinone-8) (EC 1.1.99.5), encoded by g.32379.CDS.357 and unknown gene.
- Flavin adenine dinucleotide oxidized + Glycerol 3-phosphate → Dihydroxyacetone phosphate + Flavin adenine dinucleotide reduced in the cytosol. glycerol 3 phosphate dehydrogenase FAD irreversible, encoded by g.32379.CDS.357.
- CDP-1,2-didodecanoylglycerol + Glycerol 3-phosphate → CMP + proton + Phosphatidylglycerophosphate (didodecanoyl, n-C12:0) in the cytosol. Phosphatidylglycerol synthase (n-C12:0) (EC 2.7.8.5), encoded by g.32379.CDS.1388 or g.32379.CDS.198.
- CDP-1,2-ditetradec-7-enoylglycerol + Glycerol 3-phosphate → CMP + proton + Phosphatidylglycerophosphate (ditetradec-7-enoyl, n-C14:1) in the cytosol. Phosphatidylglycerol synthase (n-C14:1) (EC 2.7.8.5), encoded by g.32379.CDS.198 or g.32379.CDS.1388.
- CDP-1,2-dihexadec-9-enoylglycerol + Glycerol 3-phosphate → CMP + proton + Phosphatidylglycerophosphate (dihexadec-9-enoyl, n-C16:1) in the cytosol. Phosphatidylglycerol synthase (n-C16:1) (EC 2.7.8.5), encoded by g.32379.CDS.198 or g.32379.CDS.1388.
- CDP-1,2-dioctadec-11-enoylglycerol + Glycerol 3-phosphate → CMP + proton + Phosphatidylglycerophosphate (dioctadec-11-enoyl, n-C18:1) in the cytosol. Phosphatidylglycerol synthase (n-C18:1) (EC 2.7.8.5), encoded by g.32379.CDS.198 or g.32379.CDS.1388.
- CDP-1,2-diisoheptadecanoylglycerol (15-methyl-hexadecanoyl, iso-C17) + L-serine → CMP + proton + Phosphatidylserine (15-methyl-hexadecanoyl, iso-C17) in the cytosol. isoheptadecanoyl-CDPdiacylglycerol-serine O-phosphatidyltransferase (EC 2.7.8.8), no gene assigned.
- proton + Phosphatidylserine (15-methyl-hexadecanoyl, iso-C17) → Carbon dioxide + Phosphatidylethanolamine (15-methyl-hexadecanoyl, iso-C17) in the cytosol. isoheptadecanoyl-phosphatidylserine decarboxylase (EC 4.1.1.65), no gene assigned.
- Water + 1,2-diisoheptadecanoyl-sn-glycerol 3-phosphate (15-methyl-hexadecanoyl, iso-C17) → 1,2-Diisoheptadecanoyl-sn-glycerol + hydrogenphosphate in the cytosol. isoheptadecanoyl-phosphatidic acid phosphatase (EC 3.1.3.4), no gene assigned.
- CTP + proton + 1,2-didodecanoyl-sn-glycerol 3-phosphate → CDP-1,2-didodecanoylglycerol + Diphosphate in the cytosol. CDP-diacylglycerol synthetase (n-C12:0) (EC 2.7.7.41), encoded by g.32379.CDS.1180.
- 1-tetradecanoyl-sn-glycerol 3-phosphate + Myristoyl-ACP (n-C14:0ACP) → acyl carrier protein + 1,2-ditetradecanoyl-sn-glycerol 3-phosphate in the cytosol. 1-tetradecanoyl-sn-glycerol 3-phosphate O-acyltransferase (n-C14:0) (EC 2.3.1.51), encoded by g.32379.CDS.1806 or g.32379.CDS.1781.
- 1-tetradec-7-enoyl-sn-glycerol 3-phosphate + cis-tetradec-7-enoyl-[acyl-carrier protein] (n-C14:1) → acyl carrier protein + 1,2-ditetradec-7-enoyl-sn-glycerol 3-phosphate in the cytosol. 1-tetradec-7-enoyl-sn-glycerol 3-phosphate O-acyltransferase (n-C14:1) (EC 2.3.1.51), encoded by g.32379.CDS.1781 or g.32379.CDS.1806.
- CTP + proton + 1,2-ditetradec-7-enoyl-sn-glycerol 3-phosphate → CDP-1,2-ditetradec-7-enoylglycerol + Diphosphate in the cytosol. CDP-diacylglycerol synthetase (n-C14:1) (EC 2.7.7.41), encoded by g.32379.CDS.1180.
- 1-hexadecanoyl-sn-glycerol 3-phosphate + Palmitoyl-ACP (n-C16:0ACP) → acyl carrier protein + 1,2-dihexadecanoyl-sn-glycerol 3-phosphate in the cytosol. 1-hexadecanoyl-sn-glycerol 3-phosphate O-acyltransferase (n-C16:0) (EC 2.3.1.51), encoded by g.32379.CDS.1806 or g.32379.CDS.1781.
- 1-hexadec-9-enoyl-sn-glycerol 3-phosphate + cis-hexadec-9-enoyl-[acyl-carrier protein] (n-C16:1) → acyl carrier protein + 1,2-dihexadec-9-enoyl-sn-glycerol 3-phosphate in the cytosol. 1-hexadec-7-enoyl-sn-glycerol 3-phosphate O-acyltransferase (n-C16:1) (EC 2.3.1.51), encoded by g.32379.CDS.1781 or g.32379.CDS.1806.
- CTP + proton + 1,2-dihexadec-9-enoyl-sn-glycerol 3-phosphate → CDP-1,2-dihexadec-9-enoylglycerol + Diphosphate in the cytosol. CDP-diacylglycerol synthetase (n-C16:1) (EC 2.7.7.41), encoded by g.32379.CDS.1180.
- 1-octadec-11-enoyl-sn-glycerol 3-phosphate + cis-octadec-11-enoyl-[acyl-carrier protein] (n-C18:1) → acyl carrier protein + 1,2-dioctadec-11-enoyl-sn-glycerol 3-phosphate in the cytosol. 1-octadec-7-enoyl-sn-glycerol 3-phosphate O-acyltransferase (n-C18:1) (EC 2.3.1.51), encoded by g.32379.CDS.1781 or g.32379.CDS.1806.
- CTP + proton + 1,2-dioctadec-11-enoyl-sn-glycerol 3-phosphate → CDP-1,2-dioctadec-11-enoylglycerol + Diphosphate in the cytosol. CDP-diacylglycerol synthetase (n-C18:1) (EC 2.7.7.41), encoded by g.32379.CDS.1180.
- ATP + glycerone → ADP + Dihydroxyacetone phosphate + proton in the cytosol. dihydroxyacetone kinase (EC 2.7.1.29), encoded by g.32379.CDS.659.
- sn-Glycero-3-phosphocholine + Water → Choline + Glycerol 3-phosphate + proton in the cytosol. Glycerophosphodiester Phosphodiesterase (Glycerophosphocholine) (EC 3.1.4.2, 3.1.4.46), encoded by g.32379.CDS.626 or g.32379.CDS.395.
- 1-acyl-sn-glycerol 3-phosphate(2-) + Water → laurate + Glycerol 3-phosphate + proton in the cytosol. Lysophospholipase L1 (2-acylglycerophosphotidate, n-C12:0) (EC 3.1.1.5), encoded by g.32379.CDS.1399 or g.32379.CDS.1465.
- 1-tetradecanoyl-sn-glycerol 3-phosphate + Water → Glycerol 3-phosphate + proton + tetradecanoate (n-C14:0) in the cytosol. Lysophospholipase L1 (2-acylglycerophosphotidate, n-C14:0) (EC 3.1.1.5), encoded by g.32379.CDS.1399 or g.32379.CDS.1465.
- 1-tetradec-7-enoyl-sn-glycerol 3-phosphate + Water → Glycerol 3-phosphate + proton + tetradecenoate (n-C14:1) in the cytosol. Lysophospholipase L1 (2-acylglycerophosphotidate, n-C14:1) (EC 3.1.1.5), encoded by g.32379.CDS.1399 or g.32379.CDS.1465.
- 1-hexadecanoyl-sn-glycerol 3-phosphate + Water → Glycerol 3-phosphate + proton + Hexadecanoate (n-C16:0) in the cytosol. Lysophospholipase L1 (2-acylglycerophosphotidate, n-C16:0) (EC 3.1.1.5), encoded by g.32379.CDS.1399 or g.32379.CDS.1465.
- 1-hexadec-9-enoyl-sn-glycerol 3-phosphate + Water → Glycerol 3-phosphate + proton + Hexadecenoate (n-C16:1) in the cytosol. Lysophospholipase L1 (2-acylglycerophosphotidate, n-C16:1) (EC 3.1.1.5), encoded by g.32379.CDS.1399 or g.32379.CDS.1465.
- 1-octadec-11-enoyl-sn-glycerol 3-phosphate + Water → Glycerol 3-phosphate + proton + octadecenoate (n-C18:1) in the cytosol. Lysophospholipase L1 (2-acylglycerophosphotidate, n-C18:1) (EC 3.1.1.5), encoded by g.32379.CDS.1465 or g.32379.CDS.1399.
- 1-Acyl-sn-glycero-3-phosphoethanolamine (n-C12:0) + Water → laurate + sn-Glycero-3-phosphoethanolamine + proton in the cytosol. Lysophospholipase L1 (2-acylglycerophosphoethanolamine, n-C12:0) (EC 3.1.1.5), encoded by g.32379.CDS.1465 or g.32379.CDS.1399.
- sn-Glycero-3-phosphoethanolamine + Water → Ethanolamine + Glycerol 3-phosphate + proton in the cytosol. Glycerophosphodiester phosphodiesterase (Glycerophosphoethanolamine) (EC 3.1.4.46), encoded by g.32379.CDS.395 or g.32379.CDS.626.
- 1-Acyl-sn-glycero-3-phosphoethanolamine (n-C14:0) + Water → sn-Glycero-3-phosphoethanolamine + proton + tetradecanoate (n-C14:0) in the cytosol. Lysophospholipase L1 (2-acylglycerophosphoethanolamine, n-C14:0) (EC 3.1.1.5), encoded by g.32379.CDS.1399 or g.32379.CDS.1465.
- 1-Acyl-sn-glycero-3-phosphoethanolamine (n-C14:1) + Water → sn-Glycero-3-phosphoethanolamine + proton + tetradecenoate (n-C14:1) in the cytosol. Lysophospholipase L1 (2-acylglycerophosphoethanolamine, n-C14:1) (EC 3.1.1.5), encoded by g.32379.CDS.1465 or g.32379.CDS.1399.
- 1-Acyl-sn-glycero-3-phosphoethanolamine (n-C16:0) + Water → sn-Glycero-3-phosphoethanolamine + proton + Hexadecanoate (n-C16:0) in the cytosol. Lysophospholipase L1 (2-acylglycerophosphoethanolamine, n-C16:0) (EC 3.1.1.5), encoded by g.32379.CDS.1399 or g.32379.CDS.1465.
- 1-Acyl-sn-glycero-3-phosphoethanolamine (n-C16:1) + Water → sn-Glycero-3-phosphoethanolamine + proton + Hexadecenoate (n-C16:1) in the cytosol. Lysophospholipase L1 (2-acylglycerophosphoethanolamine, n-C16:1) (EC 3.1.1.5), encoded by g.32379.CDS.1465 or g.32379.CDS.1399.
- 1-Acyl-sn-glycero-3-phosphoethanolamine (n-C18:0) + Water → sn-Glycero-3-phosphoethanolamine + proton + octadecanoate (n-C18:0) in the cytosol. Lysophospholipase L1 (2-acylglycerophosphoethanolamine, n-C18:0) (EC 3.1.1.5), encoded by g.32379.CDS.1465 or g.32379.CDS.1399.
- 1-Acyl-sn-glycero-3-phosphoethanolamine (n-C18:1) + Water → sn-Glycero-3-phosphoethanolamine + proton + octadecenoate (n-C18:1) in the cytosol. Lysophospholipase L1 (2-acylglycerophosphoethanolamine, n-C18:1) (EC 3.1.1.5), encoded by g.32379.CDS.1399 or g.32379.CDS.1465.
- 1-Acyl-sn-glycero-3-phosphoglycerol (n-C12:0) + Water → laurate + Glycerophosphoglycerol + proton in the cytosol. Lysophospholipase L1 (2-acylglycerophosphoglycerol, n-C12:0) (EC 3.1.1.5), encoded by g.32379.CDS.1465 or g.32379.CDS.1399.
- Glycerophosphoglycerol + Water → Glycerol 3-phosphate + Glycerol + proton in the cytosol. Glycerophosphodiester phosphodiesterase (Glycerophosphoglycerol) (EC 3.1.4.46), encoded by g.32379.CDS.395 or g.32379.CDS.626.
- 1-Acyl-sn-glycero-3-phosphoglycerol (n-C14:0) + Water → Glycerophosphoglycerol + proton + tetradecanoate (n-C14:0) in the cytosol. Lysophospholipase L1 (2-acylglycerophosphoglycerol, n-C14:0) (EC 3.1.1.5), encoded by g.32379.CDS.1399 or g.32379.CDS.1465.
- 1-Acyl-sn-glycero-3-phosphoglycerol (n-C14:1) + Water → Glycerophosphoglycerol + proton + tetradecenoate (n-C14:1) in the cytosol. Lysophospholipase L1 (2-acylglycerophosphoglycerol, n-C14:1) (EC 3.1.1.5), encoded by g.32379.CDS.1399 or g.32379.CDS.1465.
- 1-Acyl-sn-glycero-3-phosphoglycerol (n-C16:0) + Water → Glycerophosphoglycerol + proton + Hexadecanoate (n-C16:0) in the cytosol. Lysophospholipase L1 (2-acylglycerophosphoglycerol, n-C16:0) (EC 3.1.1.5), encoded by g.32379.CDS.1465 or g.32379.CDS.1399.
- 1-Acyl-sn-glycero-3-phosphoglycerol (n-C16:1) + Water → Glycerophosphoglycerol + proton + Hexadecenoate (n-C16:1) in the cytosol. Lysophospholipase L1 (2-acylglycerophosphoglycerol, n-C16:1) (EC 3.1.1.5), encoded by g.32379.CDS.1465 or g.32379.CDS.1399.
- 1-Acyl-sn-glycero-3-phosphoglycerol (n-C18:0) + Water → Glycerophosphoglycerol + proton + octadecanoate (n-C18:0) in the cytosol. Lysophospholipase L1 (2-acylglycerophosphoglycerol, n-C18:0) (EC 3.1.1.5), encoded by g.32379.CDS.1399 or g.32379.CDS.1465.
- 1-Acyl-sn-glycero-3-phosphoglycerol (n-C18:1) + Water → Glycerophosphoglycerol + proton + octadecenoate (n-C18:1) in the cytosol. Lysophospholipase L1 (2-acylglycerophosphoglycerol, n-C18:1) (EC 3.1.1.5), encoded by g.32379.CDS.1465 or g.32379.CDS.1399.
- 2-dodecanoyl-sn-glycerol 3-phosphate + Water → laurate + Glycerol 3-phosphate + 2 proton in the cytosol. Lysophospholipase L2 (2-acylglycerophosphotidate, n-C12:0) (EC 3.1.1.5), encoded by g.32379.CDS.1399 or g.32379.CDS.1465.
- 2-tetradecanoyl-sn-glycerol 3-phosphate + Water → Glycerol 3-phosphate + 2 proton + tetradecanoate (n-C14:0) in the cytosol. Lysophospholipase L2 (2-acylglycerophosphotidate, n-C14:0) (EC 3.1.1.5), encoded by g.32379.CDS.1465 or g.32379.CDS.1399.
- 2-tetradec-7-enoyl-sn-glycerol 3-phosphate + Water → Glycerol 3-phosphate + 2 proton + tetradecenoate (n-C14:1) in the cytosol. Lysophospholipase L2 (2-acylglycerophosphotidate, n-C14:1) (EC 3.1.1.5), encoded by g.32379.CDS.1465 or g.32379.CDS.1399.
- 2-hexadecanoyl-sn-glycerol 3-phosphate + Water → Glycerol 3-phosphate + 2 proton + Hexadecanoate (n-C16:0) in the cytosol. Lysophospholipase L2 (2-acylglycerophosphotidate, n-C16:0) (EC 3.1.1.5), encoded by g.32379.CDS.1465 or g.32379.CDS.1399.
- 2-hexadec-9-enoyl-sn-glycerol 3-phosphate + Water → Glycerol 3-phosphate + 2 proton + Hexadecenoate (n-C16:1) in the cytosol. Lysophospholipase L2 (2-acylglycerophosphotidate, n-C16:1) (EC 3.1.1.5), encoded by g.32379.CDS.1465 or g.32379.CDS.1399.
- 2-octadecanoyl-sn-glycerol 3-phosphate + Water → Glycerol 3-phosphate + 2 proton + octadecanoate (n-C18:0) in the cytosol. Lysophospholipase L2 (2-acylglycerophosphotidate, n-C18:0) (EC 3.1.1.5), encoded by g.32379.CDS.1399 or g.32379.CDS.1465.
- 2-octadec-11-enoyl-sn-glycerol 3-phosphate + Water → Glycerol 3-phosphate + 2 proton + octadecenoate (n-C18:1) in the cytosol. Lysophospholipase L2 (2-acylglycerophosphotidate, n-C18:1) (EC 3.1.1.5), encoded by g.32379.CDS.1399 or g.32379.CDS.1465.
- 2-Acyl-sn-glycero-3-phosphoethanolamine (n-C12:0) + Water → laurate + sn-Glycero-3-phosphoethanolamine + proton in the cytosol. Lysophospholipase L2 (2-acylglycerophosphoethanolamine, n-C12:0) (EC 3.1.1.5), encoded by g.32379.CDS.1399 or g.32379.CDS.1465.
- 2-Acyl-sn-glycero-3-phosphoethanolamine (n-C14:0) + Water → sn-Glycero-3-phosphoethanolamine + proton + tetradecanoate (n-C14:0) in the cytosol. Lysophospholipase L2 (2-acylglycerophosphoethanolamine, n-C14:0) (EC 3.1.1.5), encoded by g.32379.CDS.1399 or g.32379.CDS.1465.
- 2-Acyl-sn-glycero-3-phosphoethanolamine (n-C14:1) + Water → sn-Glycero-3-phosphoethanolamine + proton + tetradecenoate (n-C14:1) in the cytosol. Lysophospholipase L2 (2-acylglycerophosphoethanolamine, n-C14:1) (EC 3.1.1.5), encoded by g.32379.CDS.1465 or g.32379.CDS.1399.
- 2-Acyl-sn-glycero-3-phosphoethanolamine (n-C16:0) + Water → sn-Glycero-3-phosphoethanolamine + proton + Hexadecanoate (n-C16:0) in the cytosol. Lysophospholipase L2 (2-acylglycerophosphoethanolamine, n-C16:0) (EC 3.1.1.5), encoded by g.32379.CDS.1465 or g.32379.CDS.1399.
- 2-Acyl-sn-glycero-3-phosphoethanolamine (n-C16:1) + Water → sn-Glycero-3-phosphoethanolamine + proton + Hexadecenoate (n-C16:1) in the cytosol. Lysophospholipase L2 (2-acylglycerophosphoethanolamine, n-C16:1) (EC 3.1.1.5), encoded by g.32379.CDS.1465 or g.32379.CDS.1399.
- 2-Acyl-sn-glycero-3-phosphoethanolamine (n-C18:0) + Water → sn-Glycero-3-phosphoethanolamine + proton + octadecanoate (n-C18:0) in the cytosol. Lysophospholipase L2 (2-acylglycerophosphoethanolamine, n-C18:0) (EC 3.1.1.5), encoded by g.32379.CDS.1399 or g.32379.CDS.1465.
- 2-Acyl-sn-glycero-3-phosphoethanolamine (n-C18:1) + Water → sn-Glycero-3-phosphoethanolamine + proton + octadecenoate (n-C18:1) in the cytosol. Lysophospholipase L2 (2-acylglycerophosphoethanolamine, n-C18:1) (EC 3.1.1.5), encoded by g.32379.CDS.1399 or g.32379.CDS.1465.
- 2-Acyl-sn-glycero-3-phosphoglycerol (n-C12:0) + Water → laurate + Glycerophosphoglycerol + proton in the cytosol. Lysophospholipase L2 (2-acylglycerophosphoglycerol, n-C12:0) (EC 3.1.1.5), encoded by g.32379.CDS.1465 or g.32379.CDS.1399.
- 2-Acyl-sn-glycero-3-phosphoglycerol (n-C14:0) + Water → Glycerophosphoglycerol + proton + tetradecanoate (n-C14:0) in the cytosol. Lysophospholipase L2 (2-acylglycerophosphoglycerol, n-C14:0) (EC 3.1.1.5), encoded by g.32379.CDS.1399 or g.32379.CDS.1465.
- 2-Acyl-sn-glycero-3-phosphoglycerol (n-C14:1) + Water → Glycerophosphoglycerol + proton + tetradecenoate (n-C14:1) in the cytosol. Lysophospholipase L2 (2-acylglycerophosphoglycerol, n-C14:1) (EC 3.1.1.5), encoded by g.32379.CDS.1465 or g.32379.CDS.1399.
- 2-Acyl-sn-glycero-3-phosphoglycerol (n-C16:0) + Water → Glycerophosphoglycerol + proton + Hexadecanoate (n-C16:0) in the cytosol. Lysophospholipase L2 (2-acylglycerophosphoglycerol, n-C16:0) (EC 3.1.1.5), encoded by g.32379.CDS.1465 or g.32379.CDS.1399.
- 2-Acyl-sn-glycero-3-phosphoglycerol (n-C16:1) + Water → Glycerophosphoglycerol + proton + Hexadecenoate (n-C16:1) in the cytosol. Lysophospholipase L2 (2-acylglycerophosphoglycerol, n-C16:1) (EC 3.1.1.5), encoded by g.32379.CDS.1399 or g.32379.CDS.1465.
- 2-Acyl-sn-glycero-3-phosphoglycerol (n-C18:0) + Water → Glycerophosphoglycerol + proton + octadecanoate (n-C18:0) in the cytosol. Lysophospholipase L2 (2-acylglycerophosphoglycerol, n-C18:0) (EC 3.1.1.5), encoded by g.32379.CDS.1465 or g.32379.CDS.1399.
- 2-Acyl-sn-glycero-3-phosphoglycerol (n-C18:1) + Water → Glycerophosphoglycerol + proton + octadecenoate (n-C18:1) in the cytosol. Lysophospholipase L2 (2-acylglycerophosphoglycerol, n-C18:1) (EC 3.1.1.5), encoded by g.32379.CDS.1465 or g.32379.CDS.1399.
- Acetoacetyl-ACP + Carbon dioxide + Coenzyme A → Acetyl-CoA + proton + Malonyl-[acyl-carrier protein] in the cytosol. Malonyl-ACP synthase, no gene assigned.
- CTP + O-phosphonatoethanaminium(1-) + proton → CDP-ethanolamine(1-) + Diphosphate in the cytosol. Phosphoethanolamine Cytidyltransferase (EC 2.7.7.14), encoded by g.32379.CDS.572.